# Dioxin degradation - Shewanella pealeana
KEGG pathway spl00621
Organism: Shewanella pealeana (Prokaryotes > Bacteria > other Gammaproteobacteria > Shewanella)
Genes are placed on KEGG's reference pathway by orthology. The organism may not use every step.
Class: Metabolism > Xenobiotics biodegradation and metabolism

## Reactions
- 2-Hydroxy-2,4-pentadienoate => 4-Hydroxy-2-oxopentanoate. 2-Hydroxy-2,4-pentadienoate + H2O <=> 4-Hydroxy-2-oxopentanoate (R02601, EC 4.2.1.80). Catalysed by 2-oxopent-4-enoate/cis-2-oxohex-4-enoate hydratase: Spea_2118.
- 4-Hydroxy-2-oxopentanoate => Pyruvate + Acetaldehyde. Acetaldehyde + Pyruvate <=> 4-Hydroxy-2-oxopentanoate (R00750, EC 4.1.3.39). Catalysed by 4-hydroxy-2-oxovalerate/4-hydroxy-2-oxohexanoate aldolase: Spea_2116.
- Acetaldehyde => Acetyl-CoA. Acetaldehyde + CoA + NAD+ <=> Acetyl-CoA + NADH + H+ (R00228, EC 1.2.1.10). Catalysed by acetaldehyde/propanal dehydrogenase: Spea_2117.
